A KEGG organism pathway
Organism: Methanothrix harundinacea (Prokaryotes > Archaea > Methanobacteriota > Methanothrix)
Derived from the reference map by orthology, which does not show that the pathway is active here.

Reactions:
* 3-Chloro-2-methyldienelactone => 3-Chloro-2-methylmaleylacetate. 3-Chloro-2-methyldienelactone + H2O <=> 3-Chloro-2-methylmaleylacetate (R09220, EC 3.1.1.45). Catalysed by carboxymethylenebutenolidase: Mhar_0209.
* 2-Chloro-5-methyl-cis-dienelactone => 2-Chloro-5-methylmaleylacetate. 2-Chloro-5-methyl-cis-dienelactone + H2O <=> 2-Chloro-5-methylmaleylacetate (R09222, EC 3.1.1.45). Catalysed by carboxymethylenebutenolidase: Mhar_0209.

Name of this pathway: Toluene degradation - Methanothrix harundinacea
KEGG pathway mhi00623
Class: Metabolism > Xenobiotics biodegradation and metabolism
